FMN biosynthesis in Olpidium bornovanus

Class: Cofactor biosynthesis. Proteins placed by automatic annotation (unreviewed entries).

Other members. Genes: BJ554DRAFT_5827 (A0A8H7ZYZ3)
